Vesicle trafficking > endocytic trafficking > ESCRT-mediated sorting > ESCRT-I complex > component VPS37
Beta vulgaris, MapMan bin assignment (PLAZA 5.0)

Identifier: 22.4.1.1.3
Parent bin: Vesicle trafficking > endocytic trafficking > ESCRT-mediated sorting > ESCRT-I complex

Genes assigned to this bin (2):
- EL10Ac7g16703
- EL10As10g23959
